Tricarboxylic acid cycle in Digitaria exilis

Class: Carbohydrate metabolism. Proteins placed by automatic annotation (unreviewed entries).

Sub-pathway: succinate from succinyl-CoA (ligase route)
Step 1 of 1: succinate--CoA ligase (ADP-forming) (EC 6.2.1.5). Genes: HU200_051718 (A0A835E866), HU200_039236 (A0A835EHK0), HU200_007465 (A0A835FMY6)
  succinate + ATP + CoA = succinyl-CoA + ADP + phosphate [RHEA:17661]

Sub-pathway: fumarate from succinate (eukaryal route)
Step 1 of 1: succinate dehydrogenase (EC 1.3.5.1). Genes: HU200_065075 (A0A835A4F9), HU200_056503 (A0A835AHE2), HU200_058620 (A0A835AHU3), HU200_052267 (A0A835AJG4), HU200_050968 (A0A835B170), HU200_042203 (A0A835BDY1), HU200_029652 (A0A835BST4), HU200_028415 (A0A835BU71), HU200_028504 (A0A835ESF4), HU200_004186 (A0A835FWK3)
  a quinone + succinate = fumarate + a quinol [RHEA:40523]
